Organism: Nostoc cycadae WK-1. Proteins placed by automatic annotation (unreviewed entries).

Sub-pathway: cob(II)yrinate a,c-diamide from sirohydrochlorin (anaerobic route)
Step 6 of 10: cobalt-precorrin-5B (C(1))-methyltransferase (EC 2.1.1.195). Genes: cbiD (NCWK1_4887, A0A2H6LPF8)
  Co-precorrin-5B + S-adenosyl-L-methionine = Co-precorrin-6A + S-adenosyl-L-homocysteine [RHEA:26285]
Step 10 of 10: cobyrinate a,c-diamide synthase (glutamine-hydrolyzing) (EC 6.3.5.11). Genes: cbiA (NCWK1_3206, A0A2H6LJQ0)
  cob(II)yrinate + 2 L-glutamine + 2 ATP + 2 H2O = cob(II)yrinate a,c diamide + 2 L-glutamate + 2 ADP + 2 phosphate + 2 H(+) [RHEA:26289]

Sub-pathway: adenosylcobalamin from cob(II)yrinate a,c-diamide
Step 5 of 7: adenosylcobinamide-phosphate guanylyltransferase (EC 2.7.7.62); adenosylcobinamide kinase (EC 2.7.1.156). Genes: NCWK1_4970 (A0A2H6LPP0)
  adenosylcob(III)inamide phosphate + GTP + H(+) = adenosylcob(III)inamide-GDP + diphosphate [RHEA:22712]
  adenosylcob(III)inamide + GTP = adenosylcob(III)inamide phosphate + GDP + H(+) [RHEA:15765]
  adenosylcob(III)inamide + ATP = adenosylcob(III)inamide phosphate + ADP + H(+) [RHEA:15769]
Step 7 of 7: adenosylcobinamide-GDP ribazoletransferase (EC 2.7.8.26). Genes: cobS (NCWK1_3902, A0A2H6LLQ1)
  alpha-ribazole + adenosylcob(III)inamide-GDP = adenosylcob(III)alamin + GMP + H(+) [RHEA:16049]
  alpha-ribazole 5'-phosphate + adenosylcob(III)inamide-GDP = adenosylcob(III)alamin 5'-phosphate + GMP + H(+) [RHEA:23560]

Not placed at a step:
Member: threonine-phosphate decarboxylase (EC 4.1.1.81). Genes: NCWK1_2483 (A0A2H6LHL5)
  O-phospho-L-threonine + H(+) = (R)-1-aminopropan-2-yl phosphate + CO2 [RHEA:11492]
Member: tRNA (guanine(46)-N(7))-methyltransferase (EC 2.1.1.33). Genes: NCWK1_4581 (A0A2H6LNJ6)
  guanosine(46) in tRNA + S-adenosyl-L-methionine = N(7)-methylguanosine(46) in tRNA + S-adenosyl-L-homocysteine [RHEA:42708]
Other members. Genes: cobD (NCWK1_1404, A0A2H6LEN6), NCWK1_1623 (A0A2H6LF85), NCWK1_1757 (A0A2H6LFK2), NCWK1_1955 (A0A2H6LG49), NCWK1_4500 (A0A2H6LNC1), NCWK1_4709 (A0A2H6LNX7), NCWK1_4710 (A0A2H6LP00), NCWK1_4717 (A0A2H6LP54), NCWK1_5019 (A0A2H6LPU7), cobQ (NCWK1_5050, A0A2H6LPW5)

Pathway: adenosylcobalamin biosynthesis (cofactor biosynthesis) in Nostoc cycadae WK-1.
